# Cadherin signaling - Onychostruthus taczanowskii (white-rumped snowfinch)
KEGG pathway otc04519
Organism: Onychostruthus taczanowskii (white-rumped snowfinch) (Eukaryotes > Animals > Birds > Passeriformes)
Projected from a reference pathway through KEGG orthologs, so not all of it need apply to this organism.

[Interactions and regulation (reference wiring, genes placed by orthology)]
The complex of WASF1 + ABI2 + BRK1 + NCKAP1L/NCKAP1 + CYFIP2/CYFIP1 activates ARPC5L group (ARPC5L, ARPC5, ARPC4, ARPC3, ARPC1A, ARPC1B, ACTR3, ACTR3B, ACTR2, ARPC2).
ARPC5L group activates ACTB/ACTG1/121343627 [ACTB_G1].
WNT16 group (WNT16, WNT4, WNT1, WNT2, WNT2B, WNT3, WNT3A, WNT5B, WNT5A, WNT6, WNT7B, WNT7A, WNT8A, WNT8B, WNT10A, WNT11, WNT9B, WNT9A, 121331917 [WNT11]) activates the complex of LRP6/LRP5 + FZD10 group (FZD10, FZD9, FZD2, FZD5, FZD8, FZD7, FZD1, FZD4, FZD6, 121337196 [FZD3]).
The complex of LRP6/LRP5 + FZD10 group activates DVL3/DVL1.
DVL3/DVL1 inhibits the complex of GSK3B + AXIN1/AXIN2 + APC/APC2.
CDH2 group (CDH2, CDH4, CDH5, CDH7, CDH11, CDH12, CDH13, CDH15, CDH17, CDH18, CDH20, CDH19, CDH23, CDH22, 121332092 [CDH10], 121333869 [CDH1]) dissociates from CTNND1/CTNND2 and CTNNB1.
CTNND1/CTNND2 activates VAV2/VAV3/121341455 [VAV].
CTNND1/CTNND2 inhibits RHOA.
VAV2/VAV3/121341455 [VAV] activates CDC42 and RAC1/RAC2/RAC3.
RHOA activates ROCK1/ROCK2.
ROCK1/ROCK2 indirectly activates CHUK/IKBKB/IKBKG.
CHUK/IKBKB/IKBKG phosphorylates NFKBIA.
NFKBIA dissociates from the complex of NFKB1 + RELA.
CTNNB1 indirectly activates CTNNB1.
CTNNB1 dissociates from CTNNA2/CTNNA1/CTNNA3.
CTNNB1 activates the complex of LEF1 group (LEF1, TCF7, TCF7L2, TCF7L1) + CREBBP/EP300.
CTNNA2/CTNNA1/CTNNA3 inhibits CHUK/IKBKB/IKBKG.
GSK3B inhibits CTNNB1 by phosphorylation.
121337410 [PCDHA] inhibits 121341216 [PTK2B] and PTK2.
121341216 [PTK2B] inhibits RAC1/RAC2/RAC3.
121341216 [PTK2B] inhibits GSK3B by phosphorylation.
RAC1/RAC2/RAC3 activates WASF1.
AXIN1/AXIN2 activates the complex of GSK3B + APC/APC2 + CSNK1A1.
PPP1R1B inhibits PPP1CC/PPP1CA/PPP1CB.
CDH2 group binds CTNNB1, JUP and CTNND1/CTNND2.
CDH2 group activates EGFR/ERBB2, FGFR1, MET, FLT4/KDR, IGF1R and PDGFRA/PDGFRB.
CTNND1/CTNND2 activates ARHGAP35.
ARHGAP35 inhibits RHOA.
JUP binds CTNNA2/CTNNA1/CTNNA3.
CTNNA2/CTNNA1/CTNNA3 binds WTIP/LIMD1, ACTB/ACTG1/121343627 [ACTB_G1] and FMN1 group (FMN1, AFDN, LIMA1, TJP1, VCL, ACTN1).
CTNNA2/CTNNA1/CTNNA3 activates the complex of WWC1 + NF2/121345781 [NF2].
WTIP/LIMD1 indirectly activates the complex of TEAD4/TEAD1/TEAD3 + YAP1/WWTR1.
WTIP/LIMD1 inhibits the complex of LATS2/LATS1 + MOB1B.
The complex of LATS2/LATS1 + MOB1B inhibits the complex of TEAD4/TEAD1/TEAD3 + YAP1/WWTR1 by phosphorylation.
FMN1 group binds ACTB/ACTG1/121343627 [ACTB_G1].
CTNNB1 binds CTNNA2/CTNNA1/CTNNA3.
WWC1 activates the complex of LATS2/LATS1 + MOB1B.
NF2/121345781 [NF2] activates the complex of SAV1 + STK3.
The complex of SAV1 + STK3 activates LATS2/LATS1 by phosphorylation.
PCDH9 group (PCDH9, PCDH11X, PCDH7, PCDH20, PCDH1) inhibits PPP1CC/PPP1CA/PPP1CB and CTNNB1.
PCDH19 group (PCDH19, PCDH17, PCDH8, PCDH10, PCDH18, PCDH12, 121332516 [PCDH12_17_18]) indirectly activates the complex of GSK3B + APC/APC2 + CSNK1A1.
PCDH19 group activates TAOK3/TAOK1.
PCDH19 group binds CDH2/CDH11.
TAOK3/TAOK1 activates MAP2K3 by phosphorylation.
MAP2K3 activates MAPK11 group (MAPK11, MAPK12, MAPK14, MAPK13) by phosphorylation.
MAPK11 group activates the complex of CDH2 + PCDH19 group + TAOK3/TAOK1.
EGFR/ERBB2 indirectly activates RRAS2 group (RRAS2, MRAS, HRAS, KRAS, NRAS).
RRAS2 group activates RAF1.
RAF1 activates MAP2K1/MAP2K2 by phosphorylation.
MAP2K1/MAP2K2 activates MAPK1 by phosphorylation.
PCDH19 group binds CDH2 and the complex of WASF1 + ABI2 + BRK1 + NCKAP1L/NCKAP1 + CYFIP2/CYFIP1.
The complex of WASF1 + ABI2 + BRK1 + NCKAP1L/NCKAP1 + CYFIP2/CYFIP1 activates ARPC5L group.
ACTB/ACTG1/121343627 [ACTB_G1] indirectly activates CDH2 and GABRA1 group (GABRA1, GABRA6, GABRA4, GABRA2, GABRA5, GABRA3, GABRB2, GABRB1, GABRB3, GABRD, GABRG2, GABRG1, GABRG3, 121346485 [GABRE], 121346484 [GABRQ]).
PCDH19 group binds GABRA1 group.
ERBIN inhibits SHOC2.
SHOC2 activates RRAS2 group.
PKP1 inhibits the complex of YWHAZ group (YWHAZ, YWHAB, YWHAQ, YWHAE, YWHAH, YWHAG) + YAP1/WWTR1.
PKP2 indirectly activates YAP1/WWTR1.
PCDH15 binds CDH23.
CDH23 binds USH1C/USH1G.
USH1C/USH1G binds MYO1D group (MYO1D, MYO1B, MYO1A, MYO1H, MYO1F, MYO1E, MYO1C, MYO7A).
CDH23 binds PCDH15.
PCDH15 binds the complex of LHFPL3 group (LHFPL3, LHFPL6, LHFPL2, LHFPL4, LHFPL5) + TMIE + TMC5 group (TMC5, TMC7, TMC2, TMC6, TMC3, TMC1) + CIB2.
WNT16 group activates the complex of LRP6/LRP5 + FZD10 group.
The complex of LRP6/LRP5 + FZD10 group indirectly activates CTNNB1.
CTNNB1 activates the complex of LEF1 group + CREBBP/EP300.
The complex of 121333211 [DSG4]/121333208 [DSG2] + DSC1 binds the complex of PKP3/PKP1/PKP2 + DSP + JUP.
The complex of 121333211 [DSG4]/121333208 [DSG2] + DSC1 indirectly activates GJA1 and SCN3B group (SCN3B, SCN1B, SCN2B, SCN4B, 121337971 [SCN5A]).
The complex of PKP3/PKP1/PKP2 + DSP + JUP binds KRT18 group (KRT18, KRT20, KRT8, KRT80, DES, VIM, 121347550 [KRT1], 121347619 [KRT1], 121347620 [KRT1], 121347624 [KRT1], 121347678 [KRT1], 121347680 [KRT1], 121347681 [KRT1], 121347682 [KRT1], 121347683 [KRT1], 121347733 [KRT1], 121342822 [KRT2], 121342864 [KRT2], 121342872 [KRT2], 121343171 [KRT2], 121343178 [KRT2], 121343201 [KRT2], 121343214 [KRT2], 121343242 [KRT2], 121343257 [KRT2], 121343266 [KRT2], 121343313 [KRT2], 121343320 [KRT2]).
JUP inhibits CTNNB1.
DCHS1/DCHS2 binds FAT4.
FAT4 binds AMOTL2/AMOTL1, the complex of MPDZ + PALS1 and ATN1/RERE.
CELSR3/CELSR2/CELSR1 binds the complex of CELSR3/CELSR2/CELSR1 + VANGL1/VANGL2.
FAT2/FAT3/FAT1 binds ATN1/RERE, ABI2 group (ABI2, NCKAP1L, NCKAP1, CYFIP2, CYFIP1, BRK1, WASF1) and EVL/ENAH.
VANGL1/VANGL2 activates PRICKLE1/PRICKLE2.
WNT5B group (WNT5B, WNT5A, WNT11, 121331917 [WNT11]) activates the complex of CELSR3/CELSR2/CELSR1 + FZD10 group.
The complex of CELSR3/CELSR2/CELSR1 + FZD10 group activates the complex of DVL3/DVL1 + ANKRD6.
The complex of DVL3/DVL1 + ANKRD6 activates DAAM1/DAAM2.
The complex of DVL3/DVL1 + ANKRD6 indirectly activates RAC1/RAC2/RAC3.
DAAM1/DAAM2 dissociates from RHOA.
RHOA indirectly activates MAPK9/MAPK10/MAPK8.
RAC1/RAC2/RAC3 indirectly activates MAPK9/MAPK10/MAPK8.

[Genes]
WNT2 (121344803): protein Wnt-2 [K00182]
WNT2B (121347973): protein Wnt-2b [K00182]
WNT3 (121332977): proto-oncogene Wnt-3 [K00312]
WNT3A (121338058): protein Wnt-3a [K00312]
WNT4 (121333066): protein Wnt-4 isoform X1 [K00408]
WNT5B (121332778): protein Wnt-5b isoform X1 [K00444]
WNT5A (121347270): protein Wnt-5a [K00444]
WNT6 (121335765): protein Wnt-6 [K00445]
WNT7B (121332811): protein Wnt-7b isoform X1 [K00572]
WNT7A (121333290): protein Wnt-7a [K00572]
WNT8A (121332390): protein Wnt-8a [K00714]
WNT8B (121341786): protein Wnt-8b isoform X1 [K00714]
WNT9B (121332985): protein Wnt-9b [K01064]
WNT9A (121338169): protein Wnt-9a [K01064]
WNT10A (121335749): protein Wnt-10a [K01357]
121331917: wingless-type MMTV integration site family, member 11 [K01384]
WNT11 (121345445): protein Wnt-11 isoform X1 [K01384]
WNT16 (121344813): protein Wnt-16 [K01558]
APC (121333117): adenomatous polyposis coli protein isoform X1 [K02085]
APC2 (121342399): adenomatous polyposis coli protein 2 [K02085]
CTNNB1 (121337580): catenin beta 1 [K02105]
AXIN1 (121334495): axin-1 isoform X1 [K02157]
FZD2 (121332993): frizzled-2 [K02235]
121337196: frizzled 3 [K02329]
DVL3 (121336635): segment polarity protein dishevelled homolog DVL-3 isoform X1 [K02353]
DVL1 (121343969): segment polarity protein dishevelled homolog DVL-1 isoform X1 [K02353]
FZD4 (121340961): frizzled-4 [K02354]
FZD5 (121335337): frizzled-5 [K02375]
FZD8 (121338107): LOW QUALITY PROTEIN: frizzled-8 [K02375]
FZD6 (121340274): frizzled-6 [K02376]
FZD7 (121335505): frizzled-7 [K02432]
FZD1 (121338137): frizzled-1 [K02432]
NFKB1 (121346585): nuclear factor NF-kappa-B p105 subunit isoform X1 [K02580]
TCF7 (121332492): transcription factor 7 [K02620]
HRAS (121344866): GTPase HRas [K02833]
FZD10 (121338877): frizzled-10 [K02842]
FZD9 (121346858): frizzled-9 [K02842]
LRP6 (121332781): low-density lipoprotein receptor-related protein 6 [K03068]
LRP5 (121344842): low-density lipoprotein receptor-related protein 5 isoform X1 [K03068]
GSK3B (121339328): glycogen synthase kinase-3 beta [K03083; EC 2.7.11.26]
WNT1 (121334262): proto-oncogene Wnt-1 [K03209]
EGFR (121346981): LOW QUALITY PROTEIN: epidermal growth factor receptor [K04361; EC 2.7.10.1]
FGFR1 (121346743): fibroblast growth factor receptor 1 isoform X1 [K04362; EC 2.7.10.1]
PDGFRA (121334956): platelet-derived growth factor receptor alpha [K04363; EC 2.7.10.1]
RAF1 (121348231): RAF proto-oncogene serine/threonine-protein kinase isoform X1 [K04366; EC 2.7.11.1]
MAP2K1 (121343563): dual specificity mitogen-activated protein kinase kinase 1 [K04368; EC 2.7.12.2]
MAP2K2 (121346775): dual specificity mitogen-activated protein kinase kinase 2 isoform X1 [K04369; EC 2.7.12.2]
MAPK1 (121339021): mitogen-activated protein kinase 1 [K04371; EC 2.7.11.24]
AXIN2 (121338460): axin-2 isoform X1 [K04385]
RAC1 (121334327): ras-related C3 botulinum toxin substrate 1 [K04392]
CDC42 (121333079): cell division control protein 42 homolog [K04393]
STK3 (121340270): serine/threonine-protein kinase 3 [K04412]
TAOK3 (121344505): serine/threonine-protein kinase TAO3 isoform X1 [K04429; EC 2.7.11.1]
TAOK1 (121345880): serine/threonine-protein kinase TAO1 isoform X1 [K04429; EC 2.7.11.1]
MAP2K3 (121334535): dual specificity mitogen-activated protein kinase kinase 3 isoform X1 [K04432; EC 2.7.12.2]
MAPK9 (121332208): mitogen-activated protein kinase 9 isoform X1 [K04440; EC 2.7.11.24]
MAPK10 (121339886): mitogen-activated protein kinase 10 isoform X1 [K04440; EC 2.7.11.24]
MAPK8 (121341643): mitogen-activated protein kinase 8 isoform X1 [K04440; EC 2.7.11.24]
MAPK11 (121336326): mitogen-activated protein kinase 11 [K04441; EC 2.7.11.24]
MAPK12 (121336380): mitogen-activated protein kinase 12 isoform X1 [K04441; EC 2.7.11.24]
MAPK14 (121348027): mitogen-activated protein kinase 14 isoform X1 [K04441; EC 2.7.11.24]
MAPK13 (121348029): mitogen-activated protein kinase 13 [K04441; EC 2.7.11.24]
CHUK (121336198): LOW QUALITY PROTEIN: inhibitor of nuclear factor kappa-B kinase subunit alpha [K04467; EC 2.7.11.10]
TCF7L1 (121346667): transcription factor 7-like 1 isoform X1 [K04490]
TCF7L2 (121341849): transcription factor 7-like 2 isoform X1 [K04491]
LEF1 (121331416): lymphoid enhancer-binding factor 1 isoform X1 [K04492]
CREBBP (121337197): CREB-binding protein isoform X1 [K04498; EC 2.3.1.48]
EP300 (121342442): histone acetyltransferase p300 isoform X1 [K04498; EC 2.3.1.48]
PSEN1 (121333449): presenilin 1 [K04505; EC 3.4.23.-]
VANGL1 (121339275): vang-like [K04510]
VANGL2 (121339408): vang-like [K04510]
PRICKLE1 (121333045): prickle [K04511]
PRICKLE2 (121347255): prickle [K04511]
DAAM1 (121332727): disheveled-associated activator of morphogenesis 1 [K04512]
DAAM2 (121335828): disheveled-associated activator of morphogenesis 2 isoform X1 [K04512]
RHOA (121347139): transforming protein RhoA [K04513]
ROCK1 (121333147): rho-associated protein kinase 1 isoform X1 [K04514; EC 2.7.11.39]
PSEN2 (121346932): presenilin 2 [K04522; EC 3.4.23.-]
CELSR1 (121336366): cadherin EGF LAG seven-pass G-type receptor 1 [K04600]
CELSR2 (121345626): cadherin EGF LAG seven-pass G-type receptor 2 [K04601]
CELSR3 (121347260): cadherin EGF LAG seven-pass G-type receptor 3 [K04602]
NFKBIA (121334017): NF-kappa-B inhibitor alpha [K04734]
RELA (121340600): transcription factor p65 [K04735]
121337971: voltage-gated sodium channel type V alpha [K04838]
SCN1B (121343287): voltage-gated sodium channel type I beta [K04845]
SCN2B (121340887): voltage-gated sodium channel type II beta [K04846]
SCN3B (121340793): voltage-gated sodium channel type III beta [K04847]
SCN4B (121340864): voltage-gated sodium channel type IV beta [K04848]
ERBB2 (121347628): receptor tyrosine-protein kinase erbB-2 isoform X1 [K05083; EC 2.7.10.1]
IGF1R (121343296): insulin-like growth factor 1 receptor isoform X1 [K05087; EC 2.7.10.1]
PDGFRB (121332255): platelet-derived growth factor receptor beta [K05089; EC 2.7.10.1]
FLT4 (121332253): vascular endothelial growth factor receptor 3 isoform X1 [K05097; EC 2.7.10.1]
KDR (121334972): vascular endothelial growth factor receptor 2 [K05098; EC 2.7.10.1]
MET (121344817): hepatocyte growth factor receptor [K05099; EC 2.7.10.1]
RYK (121342168): tyrosine-protein kinase RYK isoform X1 [K05128; EC 2.7.10.1]
GABRA1 (121332250): gamma-aminobutyric acid receptor subunit alpha [K05175]
GABRA6 (121332303): gamma-aminobutyric acid receptor subunit alpha [K05175]
GABRA4 (121335006): gamma-aminobutyric acid receptor subunit alpha [K05175]
GABRA2 (121335021): gamma-aminobutyric acid receptor subunit alpha [K05175]
GABRA5 (121345318): gamma-aminobutyric acid receptor subunit alpha [K05175]
GABRA3 (121346476): gamma-aminobutyric acid receptor subunit alpha [K05175]
GABRB2 (121332314): gamma-aminobutyric acid receptor subunit beta [K05181]
GABRB1 (121335066): gamma-aminobutyric acid receptor subunit beta [K05181]
GABRB3 (121345320): gamma-aminobutyric acid receptor subunit beta [K05181]
GABRD (121343972): gamma-aminobutyric acid receptor subunit delta [K05184]
121346485: gamma-aminobutyric acid receptor subunit epsilon [K05185]
GABRG2 (121332251): gamma-aminobutyric acid receptor subunit gamma [K05186]
GABRG1 (121335058): gamma-aminobutyric acid receptor subunit gamma [K05186]
GABRG3 (121345322): gamma-aminobutyric acid receptor subunit gamma [K05186]
121346484: gamma-aminobutyric acid receptor subunit theta [K05192]
ATN1 (121339340): atrophin-1 (dentatorubral-pallidoluysian atrophy protein) [K05626]
RERE (121343947): arginine-glutamic acid dipeptide repeats protein [K05628]
121333869: cadherin-1-like [K05689]
CTNND1 (121334751): catenin (cadherin-associated protein), delta 1 [K05690]
CTNNA2 (121334962): catenin alpha [K05691]
CTNNA1 (121342991): catenin alpha [K05691]
CTNNA3 (121348078): catenin alpha [K05691]
ACTB (121334393): actin, cytoplasmic 1 [K05692]
ACTG1 (121338266): actin, cytoplasmic 2 [K05692]
121343627: actin, cytoplasmic type 5 [K05692]
ACTN1 (121344259): alpha-actinin-1 isoform X1 [K05699]
VCL (121336089): vinculin isoform X1 [K05700]
TJP1 (121343295): tight junction protein 1 [K05701]
AFDN (121334707): afadin [K05702]
PTK2 (121344662): focal adhesion kinase 1 isoform X1 [K05725; EC 2.7.10.2]
VAV2 (121337059): guanine nucleotide exchange factor VAV2 isoform X1 [K05730]
121341455: guanine nucleotide exchange factor VAV [K05730]
VAV3 (121344620): guanine nucleotide exchange factor VAV3 [K05730]
ARHGAP35 (121342278): rho GTPase-activating protein 35 [K05732]
ENAH (121346908): protein enabled homolog isoform X1 [K05746]
CYFIP2 (121332397): cytoplasmic FMR1-interacting protein 2 [K05749]
CYFIP1 (121345308): cytoplasmic FMR1-interacting protein 1 isoform X1 [K05749]
NCKAP1L (121333727): nck-associated protein 1-like [K05750]
NCKAP1 (121339685): nck-associated protein 1 isoform X1 [K05750]
ABI2 (121335277): abl interactor 2 isoform X1 [K05751]
BRK1 (121347231): protein BRICK1 [K05752]
WASF1 (121341403): wiskott-Aldrich syndrome protein family member 1 [K05753]
ARPC5L (121337153): actin-related protein 2/3 complex subunit 5-like protein [K05754]
ARPC5 (121344616): actin-related protein 2/3 complex subunit 5 [K05754]
ARPC4 (121347136): actin-related protein 2/3 complex subunit 4 [K05755]
ARPC3 (121338842): actin-related protein 2/3 complex subunit 3 [K05756]
ARPC1A (121334470): actin-related protein 2/3 complex subunit 1A [K05757]
ARPC1B (121334471): actin-related protein 2/3 complex subunit 1B [K05757]
ARPC2 (121337615): actin-related protein 2/3 complex subunit 2 [K05758]
121341216: protein-tyrosine kinase 2-beta-like [K05871; EC 2.7.10.2]
PALS1 (121344463): MAGUK p55 subfamily member 5 [K06091]
MPDZ (121342213): multiple PDZ domain protein [K06095]
AMOTL2 (121342103): angiomotin like [K06104]
AMOTL1 (121342530): angiomotin like [K06104]
NCSTN (121339406): nicastrin [K06171]
APH1A (121335689): gamma-secretase subunit APH-1 [K06172]
121343982: gamma-secretase subunit APH-1 [K06172]
PPP1CC (121338915): serine/threonine-protein phosphatase PP1-gamma catalytic subunit [K06269; EC 3.1.3.16]
PPP1CA (121339690): serine/threonine-protein phosphatase PP1-alpha catalytic subunit [K06269; EC 3.1.3.16]
PPP1CB (121340629): serine/threonine-protein phosphatase PP1-beta catalytic subunit [K06269; EC 3.1.3.16]
CDH5 (121332193): cadherin 5, type 2, VE-cadherin [K06533]
YWHAE (121345755): 14-3-3 protein epsilon isoform X1 [K06630]
MOB1B (121348141): MOB kinase activator 1 [K06685]
ADAM10 (121343422): disintegrin and metalloproteinase domain-containing protein 10 [K06704; EC 3.4.24.81]
CDH2 (121333222): cadherin-2 [K06736]
CDH4 (121343051): cadherin 4, type 1, R-cadherin [K06797]
CDH7 (121333168): cadherin 7, type 2 [K06799]
121332092: cadherin 10, type 2, T2-cadherin [K06802]
CDH11 (121332199): cadherin 11, type 2, OB-cadherin [K06803]
CDH12 (121332093): cadherin 12, type 2, N-cadherin 2 [K06804]
CDH18 (121339704): cadherin 18, type 2 [K06805]
CDH19 (121333166): cadherin 19, type 2 [K06806]
CDH20 (121348356): cadherin 20, type 2 [K06807]
CDH13 (121333818): cadherin-13 isoform X1 [K06808]
CDH15 (121333780): cadherin 15, M-cadherin [K06809]
CDH17 (121340288): cadherin 17, LI cadherin [K06811]
CDH22 (121343778): cadherin 22 [K06812]
CDH23 (121348074): cadherin 23 [K06813]
IKBKB (121346776): inhibitor of nuclear factor kappa-B kinase subunit beta [K07209; EC 2.7.11.10]
IKBKG (121337229): NF-kappa-B essential modulator [K07210]
GJA1 (121346168): gap junction alpha-1 protein [K07372]
121333208: desmoglein 2 [K07597]
121333211: desmoglein 4 [K07599]
DSC1 (121333215): desmocollin 2 [K07601]
KRT18 (121342859): keratin, type I cytoskeletal 18 [K07604]
121347550: keratin, type I cytoskeletal 13-like [K07604]
121347619: keratin, type I cytoskeletal 9-like [K07604]
121347620: keratin, type I cytoskeletal 19-like [K07604]
121347624: keratin, type I cytoskeletal 14 isoform X1 [K07604]
121347678: keratin, type I cytoskeletal 19 [K07604]
121347680: keratin, type I cytoskeletal 19-like [K07604]
121347681: keratin, type I cytoskeletal 17-like [K07604]
121347682: keratin, type I cytoskeletal 14-like [K07604]
121347683: keratin, type I cytoskeletal 19-like [K07604]
121347733: keratin, type I cytoskeletal 12-like isoform X1 [K07604]
KRT20 (121347736): keratin, type I cytoskeletal 20 isoform X1 [K07604]
121342822: keratin, type II cytoskeletal 5-like [K07605]
KRT8 (121342849): keratin, type II cytoskeletal 8 [K07605]
121342864: keratin, type II cytoskeletal 5-like [K07605]
121342872: keratin, type II cytoskeletal 4-like [K07605]
121343171: keratin, type II cytoskeletal 4-like [K07605]
121343178: keratin, type II cytoskeletal 5-like [K07605]
121343201: keratin, type II cytoskeletal 75-like [K07605]
121343214: keratin, type II cytoskeletal 75-like isoform X1 [K07605]
121343242: keratin, type II cytoskeletal cochleal [K07605]
KRT80 (121343249): keratin, type II cytoskeletal 80 [K07605]
121343257: keratin, type II cytoskeletal 6A-like [K07605]
121343266: keratin, type II cytoskeletal 6A-like isoform X1 [K07605]
121343313: keratin, type II cytoskeletal 4-like [K07605]
121343320: keratin, type II cytoskeletal 6B-like [K07605]
VIM (121338178): vimentin [K07606]
DES (121335291): desmin [K07610]
KRAS (121332765): GTPase KRas [K07827]
NRAS (121345673): GTPase NRas [K07828]
RRAS2 (121341518): ras-related protein R-Ras2 [K07830]
MRAS (121338131): ras-related protein M-Ras [K07831]
RAC2 (121342323): ras-related C3 botulinum toxin substrate 2 [K07860]
RAC3 (121338241): ras-related C3 botulinum toxin substrate 3 isoform X1 [K07861]
LATS2 (121341972): serine/threonine-protein kinase LATS2 [K08791; EC 2.7.11.1]
LATS1 (121346140): serine/threonine-protein kinase LATS1 isoform X1 [K08791; EC 2.7.11.1]
CSNK1A1 (121332207): casein kinase I isoform X1 [K08957; EC 2.7.11.1]
TEAD4 (121341009): transcriptional enhancer factor TEF-3 [K09448]
TEAD1 (121345919): transcriptional enhancer factor TEF-1 isoform X1 [K09448]
TEAD3 (121348020): transcriptional enhancer factor TEF-5 isoform X1 [K09448]
JUP (121347668): junction plakoglobin [K10056]
MYO1D (121332992): unconventional myosin-Id [K10356]
MYO1B (121335424): unconventional myosin-Ib [K10356]
MYO1A (121336761): unconventional myosin-Ia [K10356]
MYO1H (121338987): unconventional myosin-Ih [K10356]
MYO1F (121341877): unconventional myosin-If isoform X1 [K10356]
MYO1E (121343370): unconventional myosin-Ie isoform X1 [K10356]
MYO1C (121345752): unconventional myosin-Ic isoform X1 [K10356]
MYO7A (121340975): myosin VIIa [K10359]
FMN1 (121331905): formin 1 [K10367]
DSP (121340460): desmoplakin isoform X1 [K10381]
PKP1 (121345621): plakophilin 1 [K10387]
PKP2 (121332879): plakophilin 2 [K12642]
ERBIN (121341309): erbb2-interacting protein [K12796]
PPP1R1B (121347657): protein phosphatase 1 regulatory subunit 1B [K15494]
YWHAZ (121340252): 14-3-3 protein zeta/delta isoform X1 [K16197]
YWHAB (121343788): 14-3-3 protein beta/alpha [K16197]
YWHAQ (121344089): 14-3-3 protein theta [K16197]
YWHAH (121344410): 14-3-3 protein eta isoform X1 [K16198]
YWHAG (121345823): 14-3-3 protein gamma [K16198]
121337410: protocadherin alpha-C2-like [K16493]
PCDH9 (121331659): protocadherin-9 isoform X1 [K16498]
PCDH11X (121331805): protocadherin-11 X-linked [K16498]
PCDH7 (121335203): protocadherin-7 [K16498]
PCDH20 (121337308): protocadherin-20 [K16498]
PCDH1 (121343078): protocadherin-1 isoform X1 [K16498]
PCDH19 (121331752): protocadherin 12/17/18, delta 2 [K16499, K28837]
121332516: protocadherin 12/17/18, delta 2 [K16499]
PCDH17 (121337286): protocadherin 12/17/18, delta 2 [K16499]
PCDH8 (121337296): protocadherin 12/17/18, delta 2 [K16499]
PCDH10 (121339889): protocadherin 12/17/18, delta 2 [K16499]
PCDH18 (121339912): protocadherin 12/17/18, delta 2 [K16499]
PCDH12 (121343026): protocadherin 12/17/18, delta 2 [K16499]
PCDH15 (121336086): protocadherin-15 [K16500]
FAT2 (121332344): protocadherin Fat 2 [K16506]
FAT3 (121342522): protocadherin Fat 3 isoform X1 [K16506]
FAT1 (121348421): protocadherin Fat 1 [K16506]
DCHS1 (121334226): protocadherin-16/23 [K16507]
DCHS2 (121348389): protocadherin-16/23 [K16507]
FAT4 (121339805): protocadherin Fat 4 [K16669]
WTIP (121331642): Wilms tumor protein 1-interacting protein isoform X1 [K16682]
LIMD1 (121337584): LIM domain-containing protein 1 [K16682]
NF2 (121344420): merlin [K16684]
121345781: merlin [K16684]
WWC1 (121332511): protein KIBRA [K16685]
SAV1 (121338697): scaffold protein salvador [K16686]
YAP1 (121342528): transcriptional coactivator YAP1 [K16687]
WWTR1 (121336499): WW domain-containing transcription regulator protein 1 [K16820]
ACTR2 (121335766): actin-related protein 2 isoform X1 [K17260]
ROCK2 (121344529): rho-associated protein kinase 2 isoform X1 [K17388; EC 2.7.11.39]
ACTR3 (121337952): actin-related protein 3 [K18584]
ACTR3B (121338129): actin-related protein 3B [K18584]
SHOC2 (121341816): leucine-rich repeat protein SHOC2 [K19613]
ANKRD6 (121340007): ankyrin repeat domain-containing protein 6 isoform X1 [K21435]
USH1C (121341473): harmonin [K21877]
USH1G (121338406): Usher syndrome type-1G protein [K21878]
TMC5 (121334502): transmembrane channel-like protein [K21988]
TMC7 (121334588): transmembrane channel-like protein [K21988]
TMC2 (121337575): transmembrane channel-like protein [K21988]
TMC6 (121338352): transmembrane channel-like protein [K21988]
TMC3 (121343352): transmembrane channel-like protein [K21988]
TMC1 (121345390): transmembrane channel-like protein [K21988]
LIMA1 (121333716): LIM domain and actin-binding protein 1 [K23026]
EVL (121333589): Ena/VASP-like protein [K23487]
CTNND2 (121339713): catenin delta-2 [K23491]
CIB2 (121348333): calcium and integrin-binding protein 2 [K23837]
LHFPL3 (121336377): LHFPL tetraspan subfamily member protein [K23893]
LHFPL6 (121337287): LHFPL tetraspan subfamily member protein [K23893]
LHFPL2 (121341303): LHFPL tetraspan subfamily member protein [K23893]
LHFPL4 (121347134): LHFPL tetraspan subfamily member protein [K23893]
LHFPL5 (121348000): LHFPL tetraspan subfamily member protein [K23893]
TMIE (121338064): transmembrane inner ear expressed protein [K23907]
PKP3 (121334783): plakophilin 3 [K28841]
